Pyrimidine metabolism in Poseidonocella pacifica DSM 29316
Subsystem of EMBL GEMs Poseidonocella pacifica DSM 29316, a genome-scale metabolic model of Poseidonocella pacifica DSM 29316. It holds 3 reactions and 2 genes.
The model file names no subsystems; reactions are grouped by the subsystem or pathway that their identifiers have in BiGG, VMH, KEGG or MetaCyc, so a group may be only a fragment of its pathway.

1. ITP:cytidine 5'-phosphotransferase (ITCY), EC 2.7.1.48
   Cytidine + ITP → CMP + H+ + IDP  (cytosol)
   Genes: WP_092063792.1

2. Thymidylate synthase (FAD dependent) (TMDS3), EC 2.1.1.148
   DUMP + H+ + 5,10-Methylenetetrahydrofolate + NADPH → DTMP + NADP+ + 5,6,7,8-Tetrahydrofolate  (cytosol)
   Genes: WP_092061117.1

3. Uridine kinase (ITP:Uridine) (URIK3), EC 2.7.1.48
   ITP + Uridine → H+ + IDP + UMP  (cytosol)
   Genes: WP_092063792.1

Genes: WP_092063792.1, WP_092061117.1